Organism: Fragaria vesca
Source: MapMan bin assignment (PLAZA 5.0)

Genes assigned to this bin (1):
- FvH4_3g02650

MapMan bin: DNA damage response > DNA-protein crosslink (DPC) repair > tyrosyl-DNA phosphodiesterase (TDP1)
Identifier: 14.10.1
Parent bin: DNA damage response > DNA-protein crosslink (DPC) repair
